Organism: Arabidopsis thaliana
Source: PlantRegMap

Targets with a motif in open or footprinted chromatin (1430):
2-Cys Prx B, AAE18, ABC1, ABCG19, ABCG32, ABCI20, ABCI21, ABF3, ABO5, ABP1, ACA.l, ACP1, ACR9, ADF6, ADK, ADR1-L2, AER, AGD6, AGP10, AGP5, ALG12, ALG3, AN, ANK6, ANT1,
APG10, APG2, APG3, APG7, APL3, APO4, APPR6, APX6, ARAD2, ARC3, ARC5, ARF1A1C, ARI1, ARO2, ARO4, ARP5, ARP6, ASG3, ASIL2, AT-HF, AT1G01350, AT1G01540, AT1G02330, AT1G02660, AT1G02813,
AT1G02816, AT1G02870, AT1G02890, AT1G02960, AT1G03350, AT1G03370, AT1G03760, AT1G03910, AT1G04590, AT1G04680, AT1G04684, AT1G04945, AT1G05840, AT1G06200, AT1G06210, AT1G06510, AT1G06515, AT1G06580, AT1G06720, AT1G06730, AT1G06960, AT1G07070, AT1G07170, AT1G07795, AT1G07820,
AT1G07830, AT1G08110, AT1G08350, AT1G08360, AT1G08592, AT1G08845, AT1G10690, AT1G10720, AT1G11710, AT1G11940, AT1G12440, AT1G12470, AT1G13030, AT1G13040, AT1G13810, AT1G13820, AT1G13910, AT1G14060, AT1G15010, AT1G15060, AT1G15930, AT1G15970, AT1G16022, AT1G16290, AT1G16650,
AT1G17350, AT1G17520, AT1G17665, AT1G17960, AT1G18280, AT1G18415, AT1G18440, AT1G18680, AT1G19060, AT1G19290, AT1G19530, AT1G19990, AT1G20410, AT1G20420, AT1G20480, AT1G20880, AT1G21200, AT1G21660, AT1G21770, AT1G22140, AT1G22200, AT1G22750, AT1G22860, AT1G22970, AT1G23030,
AT1G23280, AT1G23440, AT1G23465, AT1G24350, AT1G25420, AT1G27000, AT1G27213, AT1G27420, AT1G27690, AT1G29060, AT1G29240, AT1G29760, AT1G30590, AT1G30800, AT1G31150, AT1G33250, AT1G33260, AT1G34150, AT1G34360, AT1G36050, AT1G43245, AT1G43580, AT1G44780, AT1G44960, AT1G45160,
AT1G45165, AT1G47340, AT1G47640, AT1G48200, AT1G48210, AT1G48315, AT1G48440, AT1G48450, AT1G48460, AT1G48510, AT1G48550, AT1G48560, AT1G48580, AT1G48980, AT1G49170, AT1G49180, AT1G49840, AT1G50410, AT1G50440, AT1G50730, AT1G50950, AT1G51370, AT1G51580, AT1G51820, AT1G51823,
AT1G51930, AT1G52320, AT1G52510, AT1G53645, AT1G53770, AT1G53980, AT1G54320, AT1G55090, AT1G55205, AT1G55830, AT1G56130, AT1G58025, AT1G58400, AT1G59960, AT1G59970, AT1G60080, AT1G60525, AT1G60820, AT1G61020, AT1G61100, AT1G61170, AT1G61840, AT1G61850, AT1G62120, AT1G62730,
AT1G62790, AT1G62820, AT1G62840, AT1G63110, AT1G63420, AT1G63810, AT1G63855, AT1G64185, AT1G64300, AT1G64450, AT1G64583, AT1G65070, AT1G65080, AT1G66130, AT1G66190, AT1G67160, AT1G67170, AT1G67785, AT1G68770, AT1G68980, AT1G69350, AT1G69360, AT1G69430, AT1G69450, AT1G69980,
AT1G70570, AT1G71150, AT1G71180, AT1G71210, AT1G71760, AT1G71840, AT1G72120, AT1G72125, AT1G72175, AT1G72410, AT1G72690, AT1G73050, AT1G73180, AT1G74120, AT1G74130, AT1G74270, AT1G74280, AT1G74410, AT1G74510, AT1G74770, AT1G74870, AT1G75335, AT1G75810, AT1G76020, AT1G76720,
AT1G77370, AT1G77405, AT1G77420, AT1G77730, AT1G77992, AT1G78190, AT1G78250, AT1G78280, AT1G78420, AT1G78840, AT1G79190, AT1G79210, AT1G79220, AT1G80850, AT2G01220, AT2G01410, AT2G01510, AT2G02370, AT2G03690, AT2G04540, AT2G04845, AT2G04850, AT2G04900, AT2G05220, AT2G05260,
AT2G05752, AT2G05755, AT2G05830, AT2G06000, AT2G07042, AT2G15730, AT2G16595, AT2G16710, AT2G17670, AT2G17975, AT2G19160, AT2G19280, AT2G19920, AT2G19930, AT2G19940, AT2G20060, AT2G20740, AT2G20790, AT2G21187, AT2G21780, AT2G22530, AT2G22795, AT2G23390, AT2G25800, AT2G26780,
AT2G26920, AT2G27750, AT2G28430, AT2G29260, AT2G29590, AT2G29770, AT2G31140, AT2G31810, AT2G31981, AT2G32415, AT2G32520, AT2G33010, AT2G34160, AT2G35810, AT2G35820, AT2G36140, AT2G36160, AT2G36200, AT2G36240, AT2G36580, AT2G37240, AT2G37310, AT2G37320, AT2G37470, AT2G37510,
AT2G37580, AT2G38610, AT2G38680, AT2G38780, AT2G39000, AT2G39260, AT2G39270, AT2G39280, AT2G39490, AT2G40020, AT2G40095, AT2G40480, AT2G40520, AT2G40640, AT2G40700, AT2G40760, AT2G40860, AT2G41250, AT2G41650, AT2G41750, AT2G41760, AT2G41945, AT2G41950, AT2G42390, AT2G42720,
AT2G43140, AT2G43210, AT2G43370, AT2G43640, AT2G43930, AT2G44198, AT2G44200, AT2G44420, AT2G44510, AT2G44578, AT2G44660, AT2G45010, AT2G45290, AT2G45315, AT2G45320, AT2G45685, AT2G45700, AT2G45990, AT2G46420, AT2G46900, AT2G47360, AT3G01160, AT3G01170, AT3G01450, AT3G01810,
AT3G02190, AT3G02200, AT3G02450, AT3G03100, AT3G03330, AT3G03560, AT3G03570, AT3G04160, AT3G04560, AT3G04760, AT3G04820, AT3G04830, AT3G05060, AT3G05070, AT3G05152, AT3G05230, AT3G05350, AT3G05410, AT3G05570, AT3G05727, AT3G06180, AT3G06480, AT3G07090, AT3G07190, AT3G07480,
AT3G07790, AT3G09200, AT3G09410, AT3G09430, AT3G09570, AT3G09720, AT3G09730, AT3G10750, AT3G10815, AT3G11470, AT3G11510, AT3G12260, AT3G12385, AT3G12390, AT3G12650, AT3G13030, AT3G13500, AT3G13650, AT3G13780, AT3G13800, AT3G13910, AT3G14100, AT3G14120, AT3G14250, AT3G14410,
AT3G14700, AT3G15110, AT3G15111, AT3G15770, AT3G16190, AT3G16750, AT3G16760, AT3G17090, AT3G17950, AT3G18215, AT3G18230, AT3G18310, AT3G18535, AT3G18760, AT3G19630, AT3G19900, AT3G20260, AT3G20270, AT3G20430, AT3G20650, AT3G20820, AT3G21080, AT3G22100, AT3G22260, AT3G22450,
AT3G23255, AT3G23390, AT3G24080, AT3G24180, AT3G24518, AT3G24730, AT3G24740, AT3G25080, AT3G25160, AT3G25580, AT3G25716, AT3G25805, AT3G26020, AT3G26147, AT3G26430, AT3G26560, AT3G26561, AT3G26630, AT3G26670, AT3G26910, AT3G26920, AT3G27540, AT3G27770, AT3G28700, AT3G28720,
AT3G29270, AT3G29305, AT3G29310, AT3G29330, AT3G43980, AT3G44010, AT3G44020, AT3G44740, AT3G45030, AT3G45040, AT3G45050, AT3G45770, AT3G45820, AT3G45830, AT3G46020, AT3G46920, AT3G47370, AT3G47530, AT3G47830, AT3G48070, AT3G48210, AT3G48800, AT3G48810, AT3G49320, AT3G49400,
AT3G49410, AT3G49725, AT3G49730, AT3G49740, AT3G50690, AT3G50790, AT3G50845, AT3G50850, AT3G50860, AT3G50910, AT3G51265, AT3G51270, AT3G51530, AT3G52100, AT3G52960, AT3G53170, AT3G53640, AT3G53650, AT3G53668, AT3G53670, AT3G53690, AT3G54460, AT3G54510, AT3G54750, AT3G55050,
AT3G55140, AT3G56460, AT3G56470, AT3G56570, AT3G56830, AT3G56840, AT3G57000, AT3G57020, AT3G57060, AT3G57062, AT3G57450, AT3G57570, AT3G58110, AT3G58450, AT3G58660, AT3G58670, AT3G58676, AT3G59020, AT3G59200, AT3G59250, AT3G60340, AT3G60510, AT3G60750, AT3G61010, AT3G61100,
AT3G61113, AT3G61160, AT3G61320, AT3G61560, AT3G61670, AT3G61870, AT3G62060, AT3G62260, AT3G62330, AT3G62560, AT3G62810, AT3G62920, AT3G63220, AT3G63230, AT4G00290, AT4G00525, AT4G00752, AT4G01023, AT4G01400, AT4G01810, AT4G01865, AT4G01880, AT4G01883, AT4G01897, AT4G02210,
AT4G02220, AT4G02450, AT4G02940, AT4G03115, AT4G03120, AT4G03480, AT4G03540, AT4G04190, AT4G04614, AT4G05040, AT4G05400, AT4G09040, AT4G10720, AT4G10790, AT4G10800, AT4G10925, AT4G10950, AT4G11270, AT4G11730, AT4G12010, AT4G13270, AT4G13720, AT4G14145, AT4G14370, AT4G14490,
AT4G14695, AT4G15010, AT4G15020, AT4G15030, AT4G15470, AT4G15520, AT4G15730, AT4G15830, AT4G15840, AT4G15955, AT4G16100, AT4G16748, AT4G17010, AT4G17100, AT4G17370, AT4G17540, AT4G18930, AT4G19095, AT4G19865, AT4G20030, AT4G21140, AT4G21192, AT4G21300, AT4G21740, AT4G22120,
AT4G22740, AT4G22785, AT4G23540, AT4G23620, AT4G23820, AT4G23885, AT4G24590, AT4G24630, AT4G24805, AT4G24840, AT4G25210, AT4G25290, AT4G25300, AT4G25600, AT4G25710, AT4G25719, AT4G26400, AT4G26542, AT4G26555, AT4G27050, AT4G27250, AT4G27340, AT4G28020, AT4G28025, AT4G28300,
AT4G28550, AT4G29120, AT4G29480, AT4G29490, AT4G30097, AT4G30150, AT4G30260, AT4G30620, AT4G31150, AT4G31450, AT4G31930, AT4G32378, AT4G32380, AT4G32960, AT4G33100, AT4G33355, AT4G33666, AT4G34265, AT4G34540, AT4G34660, AT4G34670, AT4G35880, AT4G36550, AT4G36660, AT4G36808,
AT4G37020, AT4G37820, AT4G38010, AT4G38495, AT4G38520, AT4G38545, AT4G38550, AT4G38932, AT4G38950, AT4G39520, AT4G39838, AT4G39952, AT4G40050, AT5G01030, AT5G01110, AT5G01120, AT5G01175, AT5G01280, AT5G01850, AT5G01970, AT5G01980, AT5G02280, AT5G02502, AT5G02570, AT5G02730,
AT5G02740, AT5G02811, AT5G03380, AT5G03390, AT5G03450, AT5G03452, AT5G03700, AT5G03830, AT5G03880, AT5G03905, AT5G04070, AT5G04520, AT5G04600, AT5G05130, AT5G05200, AT5G05210, AT5G05230, AT5G05965, AT5G06120, AT5G06410, AT5G06560, AT5G07135, AT5G07380, AT5G08560, AT5G09225,
AT5G09310, AT5G09370, AT5G09380, AT5G09390, AT5G09540, AT5G10060, AT5G10350, AT5G10920, AT5G10980, AT5G11280, AT5G11620, AT5G11720, AT5G11870, AT5G12010, AT5G12980, AT5G14035, AT5G14050, AT5G14280, AT5G14430, AT5G14790, AT5G14850, AT5G15180, AT5G15220, AT5G15280, AT5G15400,
AT5G15880, AT5G16140, AT5G16250, AT5G17000, AT5G17010, AT5G17250, AT5G17270, AT5G17360, AT5G17630, AT5G17780, AT5G18040, AT5G18200, AT5G18210, AT5G18260, AT5G18750, AT5G18850, AT5G19900, AT5G20120, AT5G20660, AT5G20790, AT5G20840, AT5G21970, AT5G22320, AT5G22340, AT5G22480,
AT5G22680, AT5G22690, AT5G22760, AT5G24206, AT5G24810, AT5G25070, AT5G25080, AT5G25265, AT5G25790, AT5G26749, AT5G26800, AT5G27110, AT5G27120, AT5G27930, AT5G28220, AT5G30495, AT5G35570, AT5G36960, AT5G37340, AT5G37350, AT5G38212, AT5G38300, AT5G38565, AT5G38610, AT5G38990,
AT5G39570, AT5G39580, AT5G39581, AT5G40348, AT5G40460, AT5G40520, AT5G40530, AT5G41265, AT5G41270, AT5G41640, AT5G41650, AT5G41774, AT5G41850, AT5G42110, AT5G42220, AT5G42740, AT5G42765, AT5G42770, AT5G43930, AT5G44450, AT5G44500, AT5G44710, AT5G45360, AT5G45580, AT5G46020,
AT5G46510, AT5G46630, AT5G46680, AT5G46850, AT5G47030, AT5G47180, AT5G47360, AT5G47570, AT5G47590, AT5G47660, AT5G47690, AT5G47970, AT5G48040, AT5G49500, AT5G49840, AT5G50136, AT5G50370, AT5G50860, AT5G51080, AT5G51140, AT5G51260, AT5G51380, AT5G51400, AT5G52530, AT5G52880,
AT5G53110, AT5G53310, AT5G53340, AT5G55570, AT5G55580, AT5G55660, AT5G55840, AT5G56160, AT5G56610, AT5G56900, AT5G56910, AT5G57010, AT5G57080, AT5G57290, AT5G57460, AT5G57565, AT5G57610, AT5G58410, AT5G58450, AT5G58510, AT5G59060, AT5G59070, AT5G59140, AT5G59230, AT5G60610,
AT5G60963, AT5G61228, AT5G61835, AT5G62370, AT5G62950, AT5G63080, AT5G63085, AT5G63135, AT5G63150, AT5G63290, AT5G63300, AT5G63370, AT5G63480, AT5G63630, AT5G64430, AT5G64550, AT5G64552, AT5G64880, AT5G64970, AT5G65120, AT5G65400, AT5G65440, AT5G65880, AT5G67170, AT5G67220,
AT5G67540, ATBCAT-5, ATERDJ3B, ATG18B, ATG2, ATG8B, ATGRIP, ATI1, ATIM, ATKRS-1, ATL3, ATMRK1, ATP3, ATRPAC42, ATRZ-1A, ATSLY1, ATSUV3, ATXR6, ATZW10, AUG2, AUR3, BB, BGAL10, BGAL16, BGLU25,
BI1, BIO2, BIR1, BNS, BPM2, BPM4, BSM, BT3, BTI1, BZIP17, BZIP28, CAD1, Cand7, CAT5, CB5-A, CBL, CBL10, CBL2, CBL3, CCR3, CDC25, CDKD1;1, CDKE;1, CDPK6, CER7,
CFIM-25, CGL1, CHIA, CHLI2, CHR18, CHX16, CIB1, CINV1, CIPK9, ckl4, CLPX, CLV1, CNGC10, CNGC9, COPT5, COQ3, CPSF73-I, cPT4, CRR4, CS26, CSDP1, CSK, CSLA11, CSP3, CSTF64,
CWLP, CXE13, CXIP1, CYP51G1, CYP704B1, CYSA, DAA1, DABB1, DAD2, DCAF1, DEG1, DFO, DGAT2, DGL1, DIM1B, DIS1, DIS2, DJ1B, DPMS3, DRB4, DRIP1, DRT100, DUF5, DWF5, E12A11,
E2F3, EBS1, EBS5, EC1.5, EDA7, EDM2, EER5, EIF2, EIF4B2, EIF4E, ELF4-L1, ELF9, ELO3, emb1067, emb1417, emb1513, EMB1674, emb1703, EMB1793, EMB1865, emb2191, EMB2261, EMB2279, emb2411, EMB2423,
emb2444, emb2731, EMB2759, EMB2765, EMB2769, EMB2770, EMB2777, EMB3108, EMB3147, ENH1, ENO1, ENODL7, ER, ERCC1, ERD2, ERF-1, ERL2, ERS, ETFALPHA, ETFBETA, EXO70H1, EYE, FAB1B, FAC19, FAS2,
FAS4, FBA4, FC2, Fes1C, FHY1, FIB2, FLA14, FLU, FMO, FRA1, FRI, FRS11, FRS3, FRS6, FT1, FTRA2, FTSZ1-1, FUS5, FUS9, FZL, G3Pp1, G6PD3, G6PD5, GAMMA CAL1, GAPCP-2,
GAUT4, GBF2, GFA2, GGH2, GH9B18, GLB1, GLCAK, GLR2.4, GLU2, GLYI8, GOX2, GPS1, GR-RBP6, GRF8, GRP23, GRX4, GSL05, GSTU5, GSTU6, GSTZ1, GTB1, GTG2, GUT1, HAC4, HAC5,
HAM2, HAP6, HCEF1, HCF152, HDA15, HDA2, HDA3, HEMC, HEN2, HGPT, HINT 2, HMA3, HMGB3, HON4, HON5, Hop2, HOS15, HPA1, HPY2, HSF A4A, HSFA9, HTB9, HVA22H, IAA5, ICME-LIKE2,
IDD1, IM, IMB1, IMS1, INV-E, IPT2, IRX14-L, IRX15-L, KAC1, KDTA, LCD, LDL2, Lhca6, LINC4, LLG1, LOH1, LON1, LOV1, LOX6, LPA3, LPLAT2, LPPbeta, LSF1, LSM3A, LSMT-L,
LUL1, LWD2, MAGO, MAML-4, MAP1A, MAP1B, MAP1C, MBD6, MBF1B, MBF1C, MCM9, MED9, MEE40, MEE50, MEE62, MEK1, MEKK1, MGT4, MGT7, MIR397a, MIR405a, MIR823, MIR859, MIR861, MIRO2,
MIZ1, MLH1, MLH3, MORF1, MORF4, MPK9, MSH3, mtACP2, MTHSC70-2, mtLPD1, mtLPD2, MTR4, MTSSB, MUR3, MYB122, MYB3R-3, MYB51, MYC3, NADP-ME3, NAGK, NAR1, NDL1, NDP1, NEET, NF-YC4,
NFU2, NFU4, NHX4, NHX5, NIC2, NIG, NMNAT, NodGS, NOXY2, NPL41, NRPB10, NRPB11, NSI, NTH2, NTMC2T6.1, NUDT18, NUDX1, OBP3, OCP3, OHP, ORC2, ORC4, OTC, P4H2, PAL1,
PAP15, PAP2, PBE1, PCME, PD1, PDCB1, pde191, PDE320, PDE338, PDIL1-4, PDX1.2, PEP, PERK12, PERK14, PERK15, PEX19-2, PFD3, PFD6, PGM, PGP1, PGSIP6, PHB2, PHS1, PHT3;1, PHT3;2,
PHT4;6, PHYA, PI-4KBETA1, PKP-BETA1, PKT4, PLA-I{beta]2, PLL3, PNM1, PnsB1, PnsL2, PORB, PP2-B10, PP2-B6, PP2AA2, PP7, PPR2, PPT1, PRA7, PRMT10, PRMT3, PROPEP1, PRORP1, PRP39, PRPS20, PRR7,
PRXQ, PS2, PSAE-1, PSAG, PSB28, PUB12, PUB29, PUB39, PUM23, PUX5, PYR1, PyrD, RAB1A, RAB1C, RABA1e, RAD5, RCY1, RD20, RDUF1, RECQL2, RFNR1, RH1, RIC7, RID3, RIN1,
RIN3, RIN4, RKP, RLK, RLP16, RLP38, RLP56, RMR1, ROPGAP3, RPB5E, RPD1, RPL15, RPL24, RPL27AB, RPN13, RPS17, RPT4A, RRA3, RRF, RS27A, RS31, RS31a, RTL2, RTNLB3, RUS2,
RUS5, RVE8, SAC3B, SBI1, SCO1, SDG20, SDIR1, SDN2, SECE1, SEP1, SFC, SHH2, SHM3, SIP1, SIP3, SK20, SK21, SKD1, SKIP5, SKL1, SLT1, SMG7, SMO1-2, SNM1, SOT17,
SPHK2, SPL2, SPPL2, SQD2, SRF3, SRO1, SRPK4, SRS, SRT2, SRX, SSP4, STR16, STV1, STY46, SUB1, SUT2, SVR7, SWEET14, SYP21, SYP41, TAF15b, TAFII21, TAS3, TH9, THFS,
THY-2, Tic20-I, TIC55-II, TIL2, TIM13, TIM23-1, TIM44-1, TIN1, TOC64-III, TOM22-I, TOPP4, TPR1, TPX2, TRM10, TRM11, TRN1, TSPO, TT5, TTN1, TTN10, TTN5, TZP, UBA1, UBC10, UBC17,
UBC19, UBC35, UBP14, UBP6, UCP3, UGT71B1, UGT85A4, ULT1, UPL6, UTR5, UVH3, VAB1, VAL3, VAMP727, VFB1, VHA-E3, VIP3, VLN2, VPS20.1, VSR4, WRKY11, WRKY25, WYR, XLG1, XRCC3,
XXT4, XYP1, YLS8, ZCW7, ZML1

Regulon: AT2G15740 targets
